Upstream protein: Ostn
Organism: Rattus norvegicus (translated from human by orthology)
Modification: phosphorylation
Evidence: text mining, prediction, high-throughput screens or automatic expansion of pathway diagrams; not curated as such by hand; the effect may be indirect
Protein name: Osteocrin

Proteins and sites reported downstream:
- Arhgef2: Ser885 [REACH; PMID 33740666]